# DNA replication - Anopheles funestus (African malaria mosquito)
KEGG pathway afun03030
Organism: Anopheles funestus (African malaria mosquito) (Eukaryotes > Animals > Insects > Diptera)
Derived from the reference map by orthology, which does not show that the pathway is active here.
Class: Genetic Information Processing > Replication and repair

A complex network of interacting proteins and enzymes is required for DNA replication. Generally, DNA replication follows a multistep enzymatic pathway. At the DNA replication fork, a DNA helicase (DnaB or MCM complex) precedes the DNA synthetic machinery and unwinds the duplex parental DNA in cooperation with the SSB or RPA. On the leading strand, replication occurs continuously in a 5 to 3 direction, whereas on the lagging strand, DNA replication occurs discontinuously by synthesis and joining of short Okazaki fragments. In prokaryotes, the leading strand replication apparatus consists of a DNA polymerase (pol III core), a sliding clamp (beta), and a clamp loader (gamma delta complex). The DNA primase (DnaG) is needed to form RNA primers. Normally, during replication of the lagging-strand DNA template, an RNA primer is removed either by an RNase H or by the 5 to 3 exonuclease activity of DNA pol I, and the DNA ligase joins the Okazaki fragments. In eukaryotes, three DNA polymerases (alpha, delta, and epsilon) have been identified. DNA primase forms a permanent complex with DNA polymerase alpha. PCNA and RFC function as a clamp and a clamp loader. FEN 1 and RNase H1 remove the RNA from the Okazaki fragments and DNA ligase I joins the DNA.

Genes
- mtSSB (125764080): single-stranded DNA-binding protein, mitochondrial [K03111]
- rnh1 (125765670): ribonuclease H1 isoform X1 [K03469; EC 3.1.26.4]
- RpA-70 (125763067): replication protein A 70 kDa DNA-binding subunit [K07466]
- PCNA (125766191): proliferating cell nuclear antigen [K04802]
- Dna2 (125767754): DNA replication ATP-dependent helicase/nuclease DNA2 [K10742; EC 5.6.2.3, 3.1.-.-]
- Fen1 (125767497): flap endonuclease 1 [K04799; EC 3.1.-.-]
- DNAlig1 (125763911): DNA ligase 1 isoform X1 [K10747; EC 6.5.1.1, 6.5.1.6, 6.5.1.7]
- DNApol-alpha180 (125760878): DNA polymerase alpha catalytic subunit [K02320; EC 2.7.7.7]
- DNApol-alpha73 (125760786): DNA polymerase alpha subunit B isoform X1 [K02321]
- DNApol-alpha50 (125770467): DNA primase small subunit [K02684; EC 2.7.7.102]
- Prim2 (125771960): DNA primase large subunit [K02685]
- PolD1 (125771736): DNA polymerase delta catalytic subunit [K02327; EC 2.7.7.7]
- PolD2 (125761762): DNA polymerase delta subunit 2 [K02328]
- PolD3 (125761203): DNA polymerase delta subunit 3 [K03504]
- DNApol-epsilon255 (125774619): DNA polymerase epsilon catalytic subunit 1 [K02324; EC 2.7.7.7]
- DNApol-epsilon58 (125774632): DNA polymerase epsilon subunit 2 [K02325; EC 2.7.7.7]
- Chrac-14 (125770575): DNA polymerase epsilon subunit 3 [K02326; EC 2.7.7.7]
- PolE4 (125771017): DNA polymerase epsilon subunit 4 [K03506; EC 2.7.7.7]
- Mcm2 (125766542): DNA replication licensing factor Mcm2 [K02540; EC 5.6.2.3]
- Mcm3 (125765912): DNA replication licensing factor Mcm3 [K02541; EC 5.6.2.3]
- dpa (125770941): DNA replication licensing factor MCM4 [K02212; EC 5.6.2.3]
- Mcm5 (125763017): DNA replication licensing factor Mcm5 [K02209; EC 5.6.2.3]
- Mcm6 (125766190): DNA replication licensing factor Mcm6 [K02542; EC 5.6.2.3]
- Mcm7 (125768007): DNA replication licensing factor Mcm7 [K02210; EC 5.6.2.3]
- RPA2 (125763266): replication protein A 32 kDa subunit [K10739]
- 125766660: uncharacterized protein LOC125766660 [K10740]
- Gnf1 (125763157): replication factor C subunit 1 [K10754]
- 125765527: replication factor C subunit 4 [K10755]
- RfC4 (125767821): replication factor C subunit 2 [K10755]
- RfC38 (125760859): replication factor C subunit 3 [K10756]
- RfC3 (125768894): replication factor C subunit 5 [K10756]
- 125761566: ribonuclease H2 subunit A [K10743; EC 3.1.26.4]
- 125762195: ribonuclease H2 subunit B [K10744]
- 125769781: ribonuclease H2 subunit C [K10745]
